Cell wall organisation > cellulose > cellulose synthase complex (CSC) > microtubule-dependent CSC insertion
Lupinus albus, MapMan bin assignment (PLAZA 5.0)

Identifier: 21.1.1.4
Parent bin: Cell wall organisation > cellulose > cellulose synthase complex (CSC)
Child terms with annotated genes: Cell wall organisation > cellulose > cellulose synthase complex (CSC) > microtubule-dependent CSC insertion > microtubule-interacting protein (CC) (4); Cell wall organisation > cellulose > cellulose synthase complex (CSC) > microtubule-dependent CSC insertion > regulatory protein (CSI) (5); Cell wall organisation > cellulose > cellulose synthase complex (CSC) > microtubule-dependent CSC insertion > regulatory protein (CMU) (6); Cell wall organisation > cellulose > cellulose synthase complex (CSC) > microtubule-dependent CSC insertion > matrix polysaccharide-trafficking kinesin (FRA) (4)

Cell wall organisation > cellulose > cellulose synthase complex (CSC) > microtubule-dependent CSC insertion > microtubule-interacting protein (CC) (4):
Lalb_Chr05g0226511, Lalb_Chr16g0387261, Lalb_Chr05g0221951, Lalb_Chr00c02g0404011

Cell wall organisation > cellulose > cellulose synthase complex (CSC) > microtubule-dependent CSC insertion > regulatory protein (CSI) (5):
Lalb_Chr08g0231221, Lalb_Chr10g0101541, Lalb_Chr12g0203651, Lalb_Chr17g0343631, Lalb_Chr17g0343641

Cell wall organisation > cellulose > cellulose synthase complex (CSC) > microtubule-dependent CSC insertion > regulatory protein (CMU) (6):
Lalb_Chr06g0176031, Lalb_Chr13g0297831, Lalb_Chr11g0071211, Lalb_Chr09g0332171, Lalb_Chr04g0254371, Lalb_Chr02g0160351

Cell wall organisation > cellulose > cellulose synthase complex (CSC) > microtubule-dependent CSC insertion > matrix polysaccharide-trafficking kinesin (FRA) (4):
- Lalb_Chr05g0226211
- Lalb_Chr11g0062681
- Lalb_Chr14g0368511
- Lalb_Chr23g0267251
